Glycine cleavage in Virgibacillus halodenitrificans Bac324

Genome GCF_003667805.1 (Bacilli); 5 of 5 orthologous groups present.

- GcvP1, Glycine cleavage system protein P (pyridoxal-binding), N-terminal domain (COG0403; EC 1.4.4.2): D9778_RS06080 (WP_060678420.1, 449 aa)
- GcvP2, Glycine cleavage system protein P (pyridoxal-binding), C-terminal domain (COG1003; EC 1.4.4.2): D9778_RS06075 (WP_019377929.1, 486 aa)
- GcvT, Glycine cleavage system protein T (aminomethyltransferase) (COG0404; EC 2.1.2.10): D9778_RS06085 (WP_019377931.1, 371 aa)
- GcvH, Glycine cleavage system protein H (lipoate-binding) (COG0509): D9778_RS02685 (WP_019378665.1, 127 aa)
- Lpd, Dihydrolipoyl dehydrogenase (COG1249; EC 1.8.1.4): D9778_RS03715 (WP_060680359.1, 469 aa), D9778_RS05880 (WP_121615029.1, 473 aa), D9778_RS12235 (WP_071648279.1, 448 aa)
